# OB02G26200 targets (part 2 of 2)

Organism: Oryza brachyantha
Source: PlantRegMap
Method: promoter motif matches that lie in conserved elements or pass the FunTFBS conservation filter

Targets with a motif in a conserved element, continued:
OB03G14670, OB03G14740, OB03G14790, OB03G14890, OB03G14910, OB03G14970, OB03G14990, OB03G15000, OB03G15060, OB03G15160, OB03G15170, OB03G15270, OB03G15350, OB03G15370, OB03G15390, OB03G15580, OB03G15700, OB03G15730, OB03G15760, OB03G15770, OB03G15790, OB03G15880, OB03G15900, OB03G16270, OB03G16330,
OB03G16430, OB03G16440, OB03G16490, OB03G16570, OB03G16600, OB03G16610, OB03G16680, OB03G16700, OB03G16720, OB03G17040, OB03G17120, OB03G17230, OB03G17260, OB03G17330, OB03G17370, OB03G17460, OB03G17470, OB03G17530, OB03G17560, OB03G17700, OB03G17830, OB03G17990, OB03G18030, OB03G18060, OB03G18090,
OB03G18450, OB03G18730, OB03G18760, OB03G18810, OB03G18870, OB03G19000, OB03G19140, OB03G19170, OB03G19190, OB03G19200, OB03G19300, OB03G19320, OB03G19480, OB03G19610, OB03G19670, OB03G20050, OB03G20090, OB03G20110, OB03G20140, OB03G20190, OB03G20200, OB03G20210, OB03G20220, OB03G20230, OB03G20250,
OB03G20520, OB03G20540, OB03G20580, OB03G20590, OB03G20600, OB03G20610, OB03G20740, OB03G20840, OB03G20850, OB03G20870, OB03G20880, OB03G20990, OB03G21020, OB03G21070, OB03G21090, OB03G21160, OB03G21220, OB03G21260, OB03G21360, OB03G21370, OB03G21460, OB03G21550, OB03G21610, OB03G21670, OB03G21710,
OB03G21770, OB03G22120, OB03G22160, OB03G22180, OB03G22220, OB03G22370, OB03G22380, OB03G22390, OB03G22430, OB03G22510, OB03G22530, OB03G22630, OB03G22950, OB03G22990, OB03G23010, OB03G23070, OB03G23110, OB03G23270, OB03G23290, OB03G23350, OB03G23380, OB03G23390, OB03G23400, OB03G23430, OB03G23460,
OB03G23590, OB03G23640, OB03G23720, OB03G23760, OB03G23810, OB03G23860, OB03G23990, OB03G24010, OB03G24070, OB03G24080, OB03G24100, OB03G24140, OB03G24260, OB03G24300, OB03G24320, OB03G24330, OB03G24420, OB03G24440, OB03G24460, OB03G24600, OB03G24630, OB03G24720, OB03G24790, OB03G24840, OB03G24850,
OB03G24990, OB03G25050, OB03G25100, OB03G25240, OB03G25320, OB03G25330, OB03G25370, OB03G25400, OB03G25410, OB03G25510, OB03G25540, OB03G25660, OB03G25690, OB03G25700, OB03G25810, OB03G26080, OB03G26170, OB03G26200, OB03G26220, OB03G26280, OB03G26360, OB03G26390, OB03G26440, OB03G26550, OB03G26560,
OB03G26580, OB03G26630, OB03G26660, OB03G26710, OB03G26720, OB03G26810, OB03G26950, OB03G27130, OB03G27150, OB03G27200, OB03G27290, OB03G27300, OB03G27320, OB03G27420, OB03G27730, OB03G27760, OB03G27910, OB03G28090, OB03G28130, OB03G28150, OB03G28180, OB03G28220, OB03G28230, OB03G28370, OB03G28450,
OB03G28500, OB03G28520, OB03G28550, OB03G28570, OB03G28610, OB03G28630, OB03G28640, OB03G28760, OB03G28770, OB03G28790, OB03G28800, OB03G29020, OB03G29250, OB03G29460, OB03G29540, OB03G29610, OB03G29660, OB03G30040, OB03G30080, OB03G30430, OB03G30490, OB03G30950, OB03G31320, OB03G31590, OB03G31780,
OB03G32080, OB03G32250, OB03G32350, OB03G32440, OB03G32500, OB03G32630, OB03G32640, OB03G32650, OB03G32660, OB03G32740, OB03G33110, OB03G33160, OB03G33170, OB03G33250, OB03G33420, OB03G33660, OB03G33820, OB03G33910, OB03G34170, OB03G34230, OB03G34430, OB03G34720, OB03G35120, OB03G35210, OB03G35330,
OB03G35500, OB03G35510, OB03G35590, OB03G35670, OB03G35690, OB03G35700, OB03G35990, OB03G36100, OB03G36140, OB03G36160, OB03G36340, OB03G36410, OB03G36460, OB03G36550, OB03G37020, OB03G37100, OB03G37140, OB03G37520, OB03G37640, OB03G37670, OB03G37820, OB03G37870, OB03G37960, OB03G38010, OB03G38060,
OB03G38140, OB03G38250, OB03G38330, OB03G38380, OB03G38490, OB03G38620, OB03G38640, OB03G38740, OB03G39020, OB03G39120, OB03G39140, OB03G39310, OB03G39330, OB03G39340, OB03G39390, OB03G39420, OB03G39470, OB03G39510, OB03G39520, OB03G39610, OB03G39670, OB03G39710, OB03G39780, OB03G39790, OB03G39840,
OB03G39860, OB03G39980, OB03G40180, OB03G40220, OB03G40280, OB03G40320, OB03G40370, OB03G40380, OB03G40440, OB03G40520, OB03G40610, OB03G40660, OB03G40680, OB03G40700, OB03G40760, OB03G40780, OB03G40890, OB03G40900, OB03G41020, OB03G41100, OB03G41120, OB03G41190, OB03G41210, OB03G41250, OB03G41260,
OB03G41280, OB03G41350, OB03G41520, OB03G41550, OB03G41600, OB03G41630, OB03G41770, OB03G41800, OB03G41850, OB03G41860, OB03G41960, OB03G42000, OB03G42060, OB03G42110, OB03G42140, OB03G42160, OB03G42280, OB03G42310, OB03G42400, OB03G42600, OB03G42700, OB03G42730, OB03G42810, OB03G42970, OB03G43060,
OB03G43090, OB03G43160, OB03G43200, OB03G43300, OB03G43490, OB03G43620, OB03G43680, OB03G43760, OB03G43790, OB03G43860, OB03G43890, OB03G43900, OB03G44320, OB03G44330, OB03G44340, OB03G44400, OB03G44490, OB03G44510, OB03G44550, OB03G44640, OB03G44720, OB03G44730, OB03G44770, OB03G44880, OB03G45080,
OB03G45100, OB03G45210, OB03G45280, OB03G45350, OB03G45600, OB03G45690, OB03G45700, OB03G45980, OB03G46010, OB03G46110, OB03G46190, OB03G46270, OB03G46280, OB03G46300, OB03G46320, OB03G46400, OB03G46430, OB03G46490, OB03G46700, OB03G46830, OB03G46860, OB03G46960, OB03G46970, OB03G47070, OB03G47170,
OB03G47350, OB03G47500, OB03G47630, OB03G47650, OB03G47710, OB03G47820, OB03G47830, OB03G47860, OB03G47920, OB03G47950, OB03G48090, OB03G48100, OB03G48240, OB03G48390, OB03G48400, OB03G48420, OB03G48570, OB03G48950, OB03G48960, OB04G10410, OB04G10560, OB04G10590, OB04G11200, OB04G11220, OB04G11280,
OB04G11650, OB04G12500, OB04G12520, OB04G12530, OB04G12600, OB04G12610, OB04G12620, OB04G12630, OB04G13590, OB04G13780, OB04G13830, OB04G13910, OB04G13960, OB04G14220, OB04G14680, OB04G14730, OB04G14790, OB04G14870, OB04G14880, OB04G15080, OB04G15530, OB04G15540, OB04G15710, OB04G15830, OB04G15960,
OB04G16010, OB04G16080, OB04G16540, OB04G16630, OB04G17000, OB04G17190, OB04G17300, OB04G17370, OB04G17450, OB04G17610, OB04G17740, OB04G17940, OB04G18100, OB04G18170, OB04G18190, OB04G18350, OB04G18500, OB04G18610, OB04G18650, OB04G18660, OB04G18860, OB04G18990, OB04G19220, OB04G19230, OB04G19340,
OB04G19450, OB04G19460, OB04G19700, OB04G19790, OB04G19820, OB04G19850, OB04G19880, OB04G19890, OB04G20030, OB04G20050, OB04G20060, OB04G20160, OB04G20340, OB04G20370, OB04G20390, OB04G20510, OB04G20540, OB04G20750, OB04G20830, OB04G20970, OB04G21060, OB04G21230, OB04G21250, OB04G21380, OB04G21390,
OB04G21420, OB04G21500, OB04G21540, OB04G21640, OB04G21710, OB04G21850, OB04G21900, OB04G21910, OB04G21950, OB04G21970, OB04G22040, OB04G22050, OB04G22090, OB04G22200, OB04G22230, OB04G22240, OB04G22440, OB04G22570, OB04G22740, OB04G22750, OB04G22790, OB04G23090, OB04G23110, OB04G23230, OB04G23280,
OB04G23330, OB04G23350, OB04G23390, OB04G23420, OB04G23520, OB04G23570, OB04G23660, OB04G23670, OB04G23740, OB04G23770, OB04G23780, OB04G23790, OB04G23850, OB04G23860, OB04G23880, OB04G23930, OB04G23960, OB04G23980, OB04G24060, OB04G24100, OB04G24150, OB04G24240, OB04G24250, OB04G24330, OB04G24530,
OB04G24580, OB04G24660, OB04G24680, OB04G24840, OB04G24900, OB04G24970, OB04G25280, OB04G25360, OB04G25400, OB04G25420, OB04G25450, OB04G25500, OB04G25530, OB04G25560, OB04G25590, OB04G25720, OB04G25810, OB04G25920, OB04G26060, OB04G26240, OB04G26270, OB04G26320, OB04G26460, OB04G26490, OB04G26500,
OB04G26510, OB04G26560, OB04G26600, OB04G26670, OB04G26740, OB04G26830, OB04G26840, OB04G26920, OB04G27050, OB04G27100, OB04G27130, OB04G27150, OB04G27180, OB04G27190, OB04G27220, OB04G27270, OB04G27360, OB04G27380, OB04G27570, OB04G27580, OB04G27620, OB04G27630, OB04G27710, OB04G27730, OB04G27740,
OB04G27790, OB04G27800, OB04G27810, OB04G27880, OB04G27920, OB04G27960, OB04G27980, OB04G27990, OB04G28050, OB04G28090, OB04G28170, OB04G28180, OB04G28260, OB04G28460, OB04G28510, OB04G28530, OB04G28540, OB04G28680, OB04G28750, OB04G28770, OB04G28790, OB04G28840, OB04G28900, OB04G28940, OB04G28970,
OB04G29000, OB04G29010, OB04G29060, OB04G29070, OB04G29080, OB04G29130, OB04G29140, OB04G29190, OB04G29340, OB04G29390, OB04G29460, OB04G29520, OB04G29590, OB04G29600, OB04G29620, OB04G29720, OB04G29930, OB04G29970, OB04G29990, OB04G30010, OB04G30330, OB04G30380, OB04G30440, OB04G30490, OB04G30590,
OB04G30690, OB04G30790, OB04G30890, OB04G30920, OB04G30960, OB04G31010, OB04G31060, OB04G31070, OB04G31120, OB04G31380, OB04G31430, OB04G31580, OB04G31590, OB04G31690, OB04G32030, OB04G32070, OB04G32370, OB04G32430, OB04G32490, OB04G32540, OB04G32700, OB04G32800, OB04G32840, OB04G32870, OB04G33250,
OB04G33270, OB04G33390, OB04G33540, OB04G33560, OB04G33580, OB04G33760, OB04G33800, OB04G33860, OB04G33940, OB04G33990, OB04G34030, OB04G34100, OB04G34110, OB04G34220, OB04G34270, OB04G34490, OB04G34600, OB04G34610, OB04G34690, OB04G34720, OB04G34750, OB04G35060, OB04G35080, OB04G35090, OB04G35110,
OB04G35160, OB04G35390, OB04G35630, OB04G35810, OB04G35860, OB04G35910, OB04G35980, OB04G36100, OB04G36140, OB04G36210, OB04G36310, OB04G36320, OB04G36430, OB04G36530, OB04G36660, OB04G36720, OB04G36820, OB04G36840, OB04G36900, OB04G36910, OB04G37070, OB04G37110, OB04G37120, OB04G37340, OB04G37460,
OB04G37490, OB04G37580, OB04G37800, OB05G10160, OB05G10260, OB05G10320, OB05G10550, OB05G10770, OB05G10790, OB05G10840, OB05G10870, OB05G10960, OB05G11040, OB05G11050, OB05G11410, OB05G11420, OB05G11790, OB05G11880, OB05G12020, OB05G12090, OB05G12230, OB05G12280, OB05G12360, OB05G12470, OB05G12570,
OB05G12580, OB05G12610, OB05G12670, OB05G12990, OB05G13140, OB05G13300, OB05G13310, OB05G13380, OB05G13560, OB05G13660, OB05G13860, OB05G13880, OB05G13980, OB05G14060, OB05G14290, OB05G14370, OB05G14410, OB05G14450, OB05G14640, OB05G14750, OB05G14770, OB05G14870, OB05G14880, OB05G14950, OB05G15010,
OB05G15390, OB05G15610, OB05G15650, OB05G15730, OB05G15740, OB05G15790, OB05G15820, OB05G15850, OB05G16310, OB05G16350, OB05G16500, OB05G16510, OB05G16520, OB05G16630, OB05G17000, OB05G17150, OB05G17570, OB05G17960, OB05G18160, OB05G18260, OB05G18300, OB05G19180, OB05G19260, OB05G19410, OB05G19520,
OB05G19560, OB05G19600, OB05G19620, OB05G19830, OB05G20180, OB05G20320, OB05G20370, OB05G20490, OB05G20610, OB05G20630, OB05G20690, OB05G20720, OB05G20740, OB05G20950, OB05G21130, OB05G21190, OB05G21300, OB05G21470, OB05G21580, OB05G21590, OB05G21600, OB05G21930, OB05G22040, OB05G22070, OB05G22080,
OB05G22190, OB05G22320, OB05G22400, OB05G22430, OB05G22740, OB05G22840, OB05G22890, OB05G23180, OB05G23230, OB05G23280, OB05G23310, OB05G23450, OB05G23500, OB05G23690, OB05G23720, OB05G23730, OB05G23770, OB05G23830, OB05G23900, OB05G23970, OB05G24280, OB05G24320, OB05G24390, OB05G24410, OB05G24450,
OB05G24460, OB05G24640, OB05G24660, OB05G24780, OB05G24820, OB05G25140, OB05G25480, OB05G25580, OB05G25780, OB05G25830, OB05G25840, OB05G25900, OB05G26070, OB05G26150, OB05G26240, OB05G26380, OB05G26520, OB05G26530, OB05G26650, OB05G26900, OB05G27000, OB05G27010, OB05G27250, OB05G27260, OB05G27290,
OB05G27330, OB05G27570, OB05G27660, OB05G27750, OB05G27820, OB05G27830, OB05G27920, OB05G28010, OB05G28020, OB05G28030, OB05G28090, OB05G28170, OB05G28640, OB05G28650, OB05G28680, OB05G28690, OB05G28700, OB05G28970, OB05G29020, OB05G29070, OB05G29090, OB05G29130, OB05G29260, OB05G29360, OB05G29370,
OB05G29450, OB05G29490, OB05G29520, OB05G29560, OB05G29610, OB05G29820, OB05G29830, OB05G29990, OB05G30500, OB05G30530, OB05G30560, OB05G30590, OB05G30600, OB05G30640, OB05G30700, OB05G30740, OB05G30790, OB05G30810, OB05G30980, OB05G31100, OB05G31110, OB05G31400, OB05G31430, OB05G31560, OB05G31640,
OB05G31710, OB05G31750, OB05G31760, OB05G31830, OB05G31850, OB05G31860, OB05G31870, OB05G32000, OB05G32030, OB05G32160, OB05G32280, OB05G32300, OB05G32410, OB05G32480, OB05G32600, OB05G32620, OB05G32690, OB05G32910, OB05G32930, OB05G33020, OB05G33090, OB05G33130, OB05G33190, OB05G33280, OB05G33290,
OB05G33340, OB05G33350, OB05G33430, OB05G33500, OB05G33520, OB05G33600, OB05G33610, OB05G34010, OB05G34050, OB05G34070, OB05G34150, OB05G34590, OB05G35020, OB05G35100, OB05G35280, OB05G35310, OB05G35340, OB05G35350, OB05G35630, OB05G35740, OB06G10050, OB06G10060, OB06G10080, OB06G10450, OB06G10510,
OB06G10860, OB06G11110, OB06G11200, OB06G11230, OB06G11320, OB06G11540, OB06G11570, OB06G11580, OB06G11650, OB06G11780, OB06G11830, OB06G11890, OB06G12240, OB06G12250, OB06G12330, OB06G12370, OB06G12420, OB06G12550, OB06G12690, OB06G12760, OB06G13020, OB06G13050, OB06G13070, OB06G13150, OB06G13170,
OB06G13190, OB06G13470, OB06G13640, OB06G13700, OB06G13800, OB06G13840, OB06G13890, OB06G13920, OB06G14060, OB06G14110, OB06G14130, OB06G14180, OB06G14380, OB06G14470, OB06G14720, OB06G14770, OB06G14780, OB06G14790, OB06G14810, OB06G14840, OB06G15010, OB06G15070, OB06G15150, OB06G15420, OB06G15520,
OB06G15540, OB06G15600, OB06G15660, OB06G15720, OB06G15750, OB06G15870, OB06G16070, OB06G16190, OB06G16250, OB06G16260, OB06G16410, OB06G16420, OB06G16440, OB06G16660, OB06G16740, OB06G16820, OB06G16920, OB06G16990, OB06G17010, OB06G17120, OB06G17350, OB06G17370, OB06G17460, OB06G17520, OB06G17570,
OB06G17600, OB06G17760, OB06G17790, OB06G17860, OB06G17870, OB06G17900, OB06G17930, OB06G18020, OB06G18230, OB06G18270, OB06G18310, OB06G18360, OB06G18370, OB06G18570, OB06G18600, OB06G18670, OB06G18990, OB06G19040, OB06G19130, OB06G19240, OB06G19320, OB06G19370, OB06G19380, OB06G19430, OB06G19510,
OB06G19640, OB06G19660, OB06G19860, OB06G19920, OB06G19930, OB06G19960, OB06G20100, OB06G20120, OB06G20470, OB06G20480, OB06G20550, OB06G20630, OB06G20840, OB06G21190, OB06G21390, OB06G21400, OB06G21630, OB06G21870, OB06G22370, OB06G22430, OB06G22440, OB06G22470, OB06G22750, OB06G23050, OB06G23070,
OB06G23100, OB06G23350, OB06G23380, OB06G23500, OB06G23580, OB06G23670, OB06G23680, OB06G23840, OB06G23940, OB06G23980, OB06G24110, OB06G24160, OB06G24670, OB06G24720, OB06G24840, OB06G24870, OB06G24890, OB06G24930, OB06G25200, OB06G25270, OB06G25320, OB06G25330, OB06G25620, OB06G25660, OB06G25880,
OB06G25960, OB06G25980, OB06G26360, OB06G26400, OB06G26410, OB06G26460, OB06G26470, OB06G26480, OB06G26520, OB06G26710, OB06G26740, OB06G26930, OB06G27390, OB06G27590, OB06G27680, OB06G27730, OB06G27820, OB06G27920, OB06G27970, OB06G27990, OB06G28000, OB06G28340, OB06G28360, OB06G28390, OB06G28400,
OB06G28430, OB06G28560, OB06G28570, OB06G28660, OB06G28780, OB06G29030, OB06G29040, OB06G29810, OB06G30190, OB06G30220, OB06G30290, OB06G30360, OB06G30370, OB06G30410, OB06G30590, OB06G30680, OB06G30720, OB06G30790, OB06G30870, OB06G30970, OB06G31000, OB06G31020, OB06G31030, OB06G31120, OB06G31160,
OB06G31250, OB06G31270, OB06G31300, OB06G31520, OB06G31720, OB06G31730, OB06G31780, OB06G31890, OB06G32020, OB06G32180, OB06G32250, OB06G32540, OB06G32580, OB06G32750, OB06G32810, OB06G32860, OB06G32900, OB06G32950, OB06G32990, OB06G33250, OB06G33360, OB06G33390, OB06G33400, OB06G33500, OB06G33560,
OB06G33620, OB06G33690, OB06G33760, OB06G33920, OB06G33950, OB06G33970, OB06G34100, OB06G34170, OB06G34340, OB06G34380, OB06G34470, OB06G34740, OB06G34760, OB06G34770, OB06G34780, OB06G34880, OB06G34990, OB06G35040, OB06G35270, OB06G35280, OB06G35380, OB06G35470, OB06G35550, OB06G35740, OB06G35810,
OB06G35860, OB07G10200, OB07G10230, OB07G10320, OB07G10500, OB07G10570, OB07G10670, OB07G10900, OB07G10930, OB07G11050, OB07G11320, OB07G11330, OB07G11390, OB07G11590, OB07G12130, OB07G12220, OB07G12340, OB07G12410, OB07G12420, OB07G12550, OB07G12910, OB07G13020, OB07G13030, OB07G13140, OB07G13160,
OB07G13250, OB07G13290, OB07G13320, OB07G13330, OB07G13400, OB07G13710, OB07G13760, OB07G13780, OB07G13830, OB07G13840, OB07G13870, OB07G13970, OB07G14050, OB07G14120, OB07G14180, OB07G14230, OB07G14300, OB07G14340, OB07G14400, OB07G14560, OB07G15430, OB07G15440, OB07G15560, OB07G15660, OB07G15800,
OB07G15960, OB07G16050, OB07G16100, OB07G16670, OB07G16850, OB07G17200, OB07G17440, OB07G17550, OB07G17840, OB07G17870, OB07G17910, OB07G18020, OB07G18040, OB07G18070, OB07G18110, OB07G18180, OB07G18370, OB07G18710, OB07G18720, OB07G18740, OB07G18770, OB07G18780, OB07G19030, OB07G19090, OB07G19330,
OB07G19390, OB07G19440, OB07G19720, OB07G19750, OB07G19880, OB07G19990, OB07G20110, OB07G20180, OB07G20810, OB07G21080, OB07G21170, OB07G21500, OB07G21880, OB07G21890, OB07G21900, OB07G21940, OB07G22040, OB07G22090, OB07G22430, OB07G22520, OB07G22630, OB07G22750, OB07G22960, OB07G23500, OB07G23790,
OB07G23840, OB07G24060, OB07G24100, OB07G24210, OB07G24270, OB07G24290, OB07G24410, OB07G24480, OB07G24540, OB07G24770, OB07G24780, OB07G24840, OB07G24860, OB07G24870, OB07G24910, OB07G24940, OB07G24980, OB07G25060, OB07G25070, OB07G25210, OB07G25230, OB07G25250, OB07G25350, OB07G25510, OB07G25600,
OB07G25610, OB07G25660, OB07G25740, OB07G25760, OB07G25910, OB07G25970, OB07G25980, OB07G26030, OB07G26050, OB07G26070, OB07G26090, OB07G26170, OB07G26290, OB07G26590, OB07G26670, OB07G26770, OB07G27320, OB07G27330, OB07G27360, OB07G27410, OB07G27420, OB07G27490, OB07G27720, OB07G27860, OB07G27870,
OB07G27960, OB07G28130, OB07G28180, OB07G28250, OB07G28440, OB07G28540, OB07G28590, OB07G28600, OB07G28620, OB07G28680, OB07G28760, OB07G28810, OB07G29070, OB07G29090, OB07G29160, OB07G29240, OB07G29430, OB07G29460, OB07G29560, OB07G29690, OB07G29800, OB07G29840, OB07G29850, OB07G29870, OB07G30050,
OB07G30130, OB07G30300, OB07G30400, OB07G30410, OB07G30420, OB07G30510, OB07G30520, OB07G30560, OB07G30600, OB07G30610, OB07G30640, OB07G30720, OB07G30740, OB07G30770, OB07G30970, OB07G31100, OB07G31170, OB07G31420, OB07G31430, OB07G31490, OB07G31700, OB07G31740, OB07G31770, OB07G31850, OB07G31880,
OB07G32000, OB07G32020, OB07G32080, OB07G32180, OB07G32250, OB07G32270, OB07G32530, OB07G32640, OB07G32780, OB07G32830, OB08G10010, OB08G10760, OB08G10780, OB08G10990, OB08G11050, OB08G11060, OB08G11070, OB08G11090, OB08G11110, OB08G11140, OB08G11150, OB08G11200, OB08G11350, OB08G11380, OB08G11480,
OB08G11580, OB08G11730, OB08G11930, OB08G11940, OB08G11980, OB08G12040, OB08G12190, OB08G12230, OB08G12490, OB08G12890, OB08G12910, OB08G13100, OB08G13140, OB08G13170, OB08G13180, OB08G13260, OB08G13340, OB08G13440, OB08G13640, OB08G13660, OB08G13730, OB08G13850, OB08G13860, OB08G13930, OB08G13990,
OB08G14010, OB08G14140, OB08G14310, OB08G14360, OB08G14490, OB08G14670, OB08G14830, OB08G14840, OB08G14870, OB08G14900, OB08G14920, OB08G14950, OB08G14960, OB08G14970, OB08G15000, OB08G15060, OB08G15350, OB08G15390, OB08G15440, OB08G15460, OB08G15990, OB08G16000, OB08G16150, OB08G16200, OB08G16240,
OB08G16270, OB08G16300, OB08G16470, OB08G16650, OB08G16740, OB08G16890, OB08G17030, OB08G17100, OB08G17150, OB08G17160, OB08G17300, OB08G17350, OB08G17390, OB08G17410, OB08G17550, OB08G17760, OB08G17830, OB08G17950, OB08G17980, OB08G18070, OB08G18140, OB08G18250, OB08G18560, OB08G18820, OB08G19300,
OB08G19340, OB08G19350, OB08G19400, OB08G19430, OB08G19500, OB08G19530, OB08G19800, OB08G20080, OB08G20330, OB08G20500, OB08G20820, OB08G20850, OB08G21260, OB08G21380, OB08G21430, OB08G21480, OB08G21570, OB08G21620, OB08G21790, OB08G21870, OB08G21880, OB08G22200, OB08G22230, OB08G22420, OB08G22790,
OB08G22820, OB08G22860, OB08G22930, OB08G22980, OB08G23080, OB08G23090, OB08G23110, OB08G23200, OB08G23280, OB08G23430, OB08G23450, OB08G23580, OB08G23920, OB08G23980, OB08G23990, OB08G24130, OB08G24150, OB08G24170, OB08G24270, OB08G24310, OB08G24530, OB08G24560, OB08G24610, OB08G24630, OB08G24670,
OB08G24790, OB08G24810, OB08G24950, OB08G24960, OB08G25100, OB08G25130, OB08G25190, OB08G25230, OB08G25260, OB08G25390, OB08G25430, OB08G25590, OB08G25610, OB08G25640, OB08G25670, OB08G25700, OB08G25840, OB08G25880, OB08G25980, OB08G26000, OB08G26140, OB08G26150, OB08G26220, OB08G26240, OB08G26400,
OB08G26410, OB08G26440, OB08G26520, OB08G26570, OB08G26600, OB08G26610, OB08G26800, OB08G26940, OB08G27020, OB08G27030, OB08G27070, OB08G27090, OB08G27110, OB08G27300, OB08G27310, OB08G27440, OB08G27520, OB08G27560, OB08G27570, OB08G27600, OB08G27610, OB08G27620, OB08G27690, OB08G27880, OB08G27910,
OB08G27940, OB08G27960, OB08G28220, OB08G28410, OB08G28480, OB08G28490, OB08G28740, OB08G29150, OB08G29230, OB08G29300, OB08G29310, OB08G29340, OB08G29350, OB08G29400, OB08G29520, OB08G29590, OB08G29990, OB08G30150, OB08G30320, OB08G30340, OB08G30380, OB08G30390, OB08G30500, OB08G30510, OB08G30530,
OB08G30550, OB08G30560, OB08G30590, OB08G30720, OB08G30730, OB08G30760, OB08G30810, OB08G30850, OB08G30860, OB08G30870, OB08G30880, OB08G30960, OB09G10040, OB09G10100, OB09G10150, OB09G10290, OB09G10360, OB09G10690, OB09G10780, OB09G11040, OB09G11120, OB09G11600, OB09G11650, OB09G11740, OB09G12770,
OB09G12790, OB09G12820, OB09G12840, OB09G12900, OB09G13290, OB09G13770, OB09G14090, OB09G14340, OB09G14350, OB09G14680, OB09G14930, OB09G14980, OB09G15170, OB09G15220, OB09G15230, OB09G15320, OB09G15380, OB09G15410, OB09G15670, OB09G15740, OB09G15760, OB09G15830, OB09G15840, OB09G15850, OB09G15970,
OB09G16260, OB09G16400, OB09G16420, OB09G16440, OB09G16470, OB09G16560, OB09G16590, OB09G16720, OB09G16730, OB09G16810, OB09G16870, OB09G16940, OB09G16950, OB09G17000, OB09G17060, OB09G17080, OB09G17120, OB09G17170, OB09G17400, OB09G17460, OB09G17560, OB09G17580, OB09G17610, OB09G17750, OB09G17840,
OB09G17870, OB09G17920, OB09G18030, OB09G18050, OB09G18150, OB09G18180, OB09G18240, OB09G18300, OB09G18340, OB09G18460, OB09G18480, OB09G18730, OB09G18750, OB09G18840, OB09G18870, OB09G18890, OB09G18950, OB09G19010, OB09G19030, OB09G19070, OB09G19100, OB09G19140, OB09G19180, OB09G19520, OB09G19660,
OB09G19780, OB09G19800, OB09G19850, OB09G19900, OB09G19970, OB09G19980, OB09G20000, OB09G20010, OB09G20020, OB09G20060, OB09G20390, OB09G20420, OB09G20770, OB09G20850, OB09G21020, OB09G21220, OB09G21440, OB09G21470, OB09G21730, OB09G21790, OB09G21830, OB09G22060, OB09G22080, OB09G22120, OB09G22150,
OB09G22260, OB09G22320, OB09G22380, OB09G22520, OB09G22720, OB09G22900, OB09G22920, OB09G22980, OB09G23010, OB09G23100, OB09G23380, OB09G23420, OB09G23440, OB09G23540, OB09G23660, OB09G23760, OB09G23890, OB09G23910, OB09G23960, OB09G24110, OB09G24130, OB09G24210, OB09G24240, OB09G24330, OB09G24350,
OB09G24380, OB09G24450, OB09G24510, OB09G24560, OB09G24590, OB09G24600, OB09G24620, OB09G24710, OB09G24870, OB09G24880, OB09G24910, OB09G25240, OB09G25520, OB09G25550, OB09G25650, OB09G25700, OB09G25840, OB09G25860, OB09G25900, OB09G26010, OB09G26170, OB09G26220, OB09G26710, OB09G26820, OB09G26870,
OB09G26920, OB09G26930, OB09G27120, OB09G27190, OB10G10030, OB10G10150, OB10G10270, OB10G10560, OB10G11250, OB10G11340, OB10G11700, OB10G11710, OB10G11720, OB10G11770, OB10G11800, OB10G11970, OB10G12110, OB10G12370, OB10G12730, OB10G12740, OB10G12750, OB10G13090, OB10G13150, OB10G13170, OB10G13360,
OB10G13430, OB10G13460, OB10G13580, OB10G13690, OB10G14010, OB10G14540, OB10G14570, OB10G14580, OB10G15240, OB10G15360, OB10G15390, OB10G15410, OB10G15530, OB10G15540, OB10G15690, OB10G16000, OB10G16050, OB10G16260, OB10G16450, OB10G16880, OB10G17000, OB10G17170, OB10G17230, OB10G17380, OB10G17440,
OB10G17660, OB10G17790, OB10G17860, OB10G17950, OB10G18110, OB10G18450, OB10G18600, OB10G18820, OB10G18930, OB10G19430, OB10G19450, OB10G19510, OB10G19540, OB10G19550, OB10G19560, OB10G19840, OB10G19850, OB10G19890, OB10G19910, OB10G19960, OB10G20010, OB10G20170, OB10G20340, OB10G20600, OB10G20620,
OB10G20930, OB10G21030, OB10G21130, OB10G21420, OB10G21450, OB10G21880, OB10G22060, OB10G22110, OB10G22320, OB10G22390, OB10G22580, OB10G22610, OB10G22620, OB10G22640, OB10G22730, OB10G22750, OB10G22810, OB10G22880, OB10G22920, OB10G22990, OB10G23150, OB10G23170, OB10G23180, OB10G23220, OB10G23330,
OB10G23390, OB10G23820, OB10G23850, OB10G23980, OB10G23990, OB10G24010, OB10G24030, OB10G24060, OB10G24100, OB10G24230, OB10G24310, OB10G24330, OB10G24380, OB10G24520, OB10G24540, OB10G24610, OB10G24690, OB10G24780, OB10G24810, OB10G24870, OB10G24950, OB10G25010, OB10G25270, OB10G25320, OB10G25580,
OB10G25680, OB10G25710, OB10G25750, OB10G25760, OB10G25790, OB10G25800, OB10G25810, OB10G25870, OB10G25900, OB10G25940, OB10G25970, OB10G26010, OB10G26110, OB10G26150, OB10G26500, OB10G26520, OB10G26580, OB10G26660, OB10G26670, OB10G26710, OB10G26860, OB10G26880, OB10G26950, OB10G27000, OB10G27080,
OB11G0022E15_20, OB11G10200, OB11G10250, OB11G10390, OB11G10520, OB11G10630, OB11G10640, OB11G10690, OB11G10800, OB11G10890, OB11G10910, OB11G11000, OB11G11200, OB11G11240, OB11G11270, OB11G11420, OB11G11440, OB11G11590, OB11G11690, OB11G11790, OB11G11880, OB11G11890, OB11G11950, OB11G11980, OB11G12220,
OB11G12240, OB11G12380, OB11G12590, OB11G12630, OB11G12740, OB11G12790, OB11G12990, OB11G13070, OB11G13160, OB11G13170, OB11G13180, OB11G13200, OB11G13640, OB11G13660, OB11G13810, OB11G14120, OB11G14530, OB11G14610, OB11G14670, OB11G14740, OB11G15030, OB11G15500, OB11G16450, OB11G16530, OB11G16600,
OB11G16860, OB11G17190, OB11G17370, OB11G17490, OB11G17500, OB11G17800, OB11G17970, OB11G18150, OB11G18160, OB11G18390, OB11G18420, OB11G18980, OB11G19110, OB11G19520, OB11G19770, OB11G20010, OB11G20320, OB11G20420, OB11G20740, OB11G20770, OB11G20890, OB11G20920, OB11G21250, OB11G21270, OB11G21400,
OB11G21880, OB11G22070, OB11G22140, OB11G22280, OB11G22510, OB11G22520, OB11G22570, OB11G22590, OB11G22600, OB11G22920, OB11G23010, OB11G23050, OB11G23060, OB11G23140, OB11G23480, OB11G23510, OB11G23620, OB11G23670, OB11G23820, OB11G24130, OB11G24500, OB11G24800, OB11G24870, OB11G24970, OB11G25090,
OB11G25100, OB11G25140, OB11G25150, OB11G25180, OB11G25890, OB11G26180, OB11G26470, OB11G26530, OB11G26570, OB11G26880, OB11G27060, OB11G27730, OB11G28130, OB12G10170, OB12G10250, OB12G10480, OB12G10550, OB12G10730, OB12G11160, OB12G11230, OB12G11410, OB12G11420, OB12G11540, OB12G11560, OB12G11620,
OB12G11820, OB12G12030, OB12G12110, OB12G12190, OB12G12220, OB12G12260, OB12G12270, OB12G12500, OB12G12610, OB12G12690, OB12G12720, OB12G12880, OB12G13020, OB12G13260, OB12G13350, OB12G13510, OB12G13530, OB12G13640, OB12G13650, OB12G13680, OB12G13720, OB12G13750, OB12G13960, OB12G14100, OB12G14110,
OB12G14140, OB12G14180, OB12G14230, OB12G14240, OB12G14290, OB12G14350, OB12G14370, OB12G14660, OB12G14670, OB12G14710, OB12G14720, OB12G14730, OB12G14750, OB12G14820, OB12G14830, OB12G14930, OB12G15000, OB12G15110, OB12G15130, OB12G15370, OB12G15560, OB12G16320, OB12G16390, OB12G16400, OB12G16610,
OB12G16680, OB12G16790, OB12G16940, OB12G16970, OB12G16980, OB12G17090, OB12G17110, OB12G17350, OB12G17360, OB12G17460, OB12G17620, OB12G17650, OB12G18060, OB12G18600, OB12G18930, OB12G18980, OB12G19150, OB12G19440, OB12G19870, OB12G19930, OB12G19960, OB12G19970, OB12G20180, OB12G20220, OB12G20380,
OB12G20420, OB12G20480, OB12G20540, OB12G20560, OB12G20580, OB12G20730, OB12G20750, OB12G20840, OB12G20910, OB12G20940, OB12G21010, OB12G21020, OB12G21110, OB12G21300, OB12G21310, OB12G21390, OB12G21510, OB12G21530, OB12G21540, OB12G21570, OB12G21710, OB12G21720, OB12G21800, OB12G22160, OB12G22390,
OB12G22470, OB12G22560, OB12G22690, OB12G22770, OB12G22790, OB12G22830, OB12G22850, OB12G22900, OB12G22940, OB12G23170, OB12G23280, OB12G23320, OB12G23410, OB12G23490, OB12G23520, OB12G23620, OB12G23680, OB12G23700, OB12G23860, OB12G23870, OB12G23900, OB12G23950, OB12G24250, OB12G24680, OB12G24830,
OB12G24860, OB12G24900, OB12G24930, OB12G25080, OB12G25190, OB12G25310, OB12G25320, OB12G25330, OB12G25530, OB12G25740, OB12G25820, OB12G25870, OB12G26020, OB12G26230, OB12G26740, OB_Ba0011H08.22, PSD2
